Tetrahydrofolate interconversion in Marinobacter mobilis

Class: One-carbon metabolism. Proteins placed by automatic annotation (unreviewed entries).

Member: glycine hydroxymethyltransferase (EC 2.1.2.1). Genes: glyA (SAMN04487960_108191, A0A1H3B2N5)
  (6R)-5,10-methylene-5,6,7,8-tetrahydrofolate + glycine + H2O = (6S)-5,6,7,8-tetrahydrofolate + L-serine [RHEA:15481]
Member: methylenetetrahydrofolate reductase (NADH) (EC 1.5.1.54); methylenetetrahydrofolate reductase [NAD(P)H] (EC 1.5.1.20). Genes: SAMN04487960_101479 (A0A1H2RCC0)
  (6S)-5-methyl-5,6,7,8-tetrahydrofolate + NAD(+) = (6R)-5,10-methylene-5,6,7,8-tetrahydrofolate + NADH + H(+) [RHEA:19821]
Member: methylenetetrahydrofolate dehydrogenase (NADP(+)) (EC 1.5.1.5); methenyltetrahydrofolate cyclohydrolase (EC 3.5.4.9). Genes: folD (SAMN04487960_106196, A0A1H2Z7H5)
  (6R)-5,10-methylene-5,6,7,8-tetrahydrofolate + NADP(+) = (6R)-5,10-methenyltetrahydrofolate + NADPH [RHEA:22812]
  (6R)-5,10-methenyltetrahydrofolate + H2O = (6R)-10-formyltetrahydrofolate + H(+) [RHEA:23700]
